IMP biosynthesis via de novo pathway in Pseudorhodobacter antarcticus

Class: Purine metabolism. Proteins placed by automatic annotation (unreviewed entries).

Sub-pathway: IMP from 5-formamido-1-(5-phospho-D-ribosyl)imidazole-4-carboxamide
Step 1 of 1: IMP cyclohydrolase (EC 3.5.4.10); phosphoribosylaminoimidazolecarboxamide formyltransferase (EC 2.1.2.3). Genes: purH (SAMN05216227_101128, A0A1H8FJF0)
  IMP + H2O = 5-formamido-1-(5-phospho-D-ribosyl)imidazole-4-carboxamide [RHEA:18445]
  (6R)-10-formyltetrahydrofolate + 5-amino-1-(5-phospho-beta-D-ribosyl)imidazole-4-carboxamide = 5-formamido-1-(5-phospho-D-ribosyl)imidazole-4-carboxamide + (6S)-5,6,7,8-tetrahydrofolate [RHEA:22192]

Sub-pathway: N(1)-(5-phospho-D-ribosyl)glycinamide from 5-phospho-alpha-D-ribose 1-diphosphate
Step 1 of 2: amidophosphoribosyltransferase (EC 2.4.2.14). Genes: purF (SAMN05216227_102436, A0A1H8JC24)
  5-phospho-beta-D-ribosylamine + L-glutamate + diphosphate = 5-phospho-alpha-D-ribose 1-diphosphate + L-glutamine + H2O [RHEA:14905]
Step 2 of 2: phosphoribosylamine--glycine ligase (EC 6.3.4.13). Genes: purD (SAMN05216227_100226, A0A1H8AWP0)
  5-phospho-beta-D-ribosylamine + glycine + ATP = N(1)-(5-phospho-beta-D-ribosyl)glycinamide + ADP + phosphate + H(+) [RHEA:17453]

Sub-pathway: N(2)-formyl-N(1)-(5-phospho-D-ribosyl)glycinamide from N(1)-(5-phospho-D-ribosyl)glycinamide (10-formyl THF route)
Step 1 of 1: phosphoribosylglycinamide formyltransferase 1 (EC 2.1.2.2). Genes: SAMN05216227_104017 (A0A1H8LBX3)
  N(1)-(5-phospho-beta-D-ribosyl)glycinamide + (6R)-10-formyltetrahydrofolate = N(2)-formyl-N(1)-(5-phospho-beta-D-ribosyl)glycinamide + (6S)-5,6,7,8-tetrahydrofolate + H(+) [RHEA:15053]

Sub-pathway: 5-amino-1-(5-phospho-D-ribosyl)imidazole from N(2)-formyl-N(1)-(5-phospho-D-ribosyl)glycinamide
Step 1 of 2: phosphoribosylformylglycinamidine synthase (EC 6.3.5.3). Genes: purL (SAMN05216227_100383, A0A1H8BMI4), purS (SAMN05216227_102426, A0A1H8JB25)
  N(2)-formyl-N(1)-(5-phospho-beta-D-ribosyl)glycinamide + L-glutamine + ATP + H2O = 2-formamido-N(1)-(5-O-phospho-beta-D-ribosyl)acetamidine + L-glutamate + ADP + phosphate + H(+) [RHEA:17129]
Step 1 of 2: phosphoribosylformylglycinamidine synthase (EC 6.3.5.3); glutaminase (EC 3.5.1.2). Genes: purQ (SAMN05216227_1003153, A0A1H8BX60)
  N(2)-formyl-N(1)-(5-phospho-beta-D-ribosyl)glycinamide + L-glutamine + ATP + H2O = 2-formamido-N(1)-(5-O-phospho-beta-D-ribosyl)acetamidine + L-glutamate + ADP + phosphate + H(+) [RHEA:17129]
  L-glutamine + H2O = L-glutamate + NH4(+) [RHEA:15889]
Step 2 of 2: phosphoribosylformylglycinamidine cyclo-ligase (EC 6.3.3.1). Genes: purM (SAMN05216227_104018, A0A1H8LAT9)
  2-formamido-N(1)-(5-O-phospho-beta-D-ribosyl)acetamidine + ATP = 5-amino-1-(5-phospho-beta-D-ribosyl)imidazole + ADP + phosphate + H(+) [RHEA:23032]

Sub-pathway: 5-amino-1-(5-phospho-D-ribosyl)imidazole-4-carboxylate from 5-amino-1-(5-phospho-D-ribosyl)imidazole (N5-CAIR route)
Step 1 of 2: 5-(carboxyamino)imidazole ribonucleotide synthase (EC 6.3.4.18). Genes: purK (SAMN05216227_101248, A0A1H8FY34)
  5-amino-1-(5-phospho-beta-D-ribosyl)imidazole + hydrogencarbonate + ATP = 5-carboxyamino-1-(5-phospho-D-ribosyl)imidazole + ADP + phosphate + 2 H(+) [RHEA:19317]
Step 2 of 2: 5-(carboxyamino)imidazole ribonucleotide mutase (EC 5.4.99.18). Genes: purE (SAMN05216227_101249, A0A1H8FZF1)
  5-carboxyamino-1-(5-phospho-D-ribosyl)imidazole + H(+) = 5-amino-1-(5-phospho-D-ribosyl)imidazole-4-carboxylate [RHEA:13193]

Sub-pathway: 5-amino-1-(5-phospho-D-ribosyl)imidazole-4-carboxamide from 5-amino-1-(5-phospho-D-ribosyl)imidazole-4-carboxylate
Step 1 of 2: phosphoribosylaminoimidazolesuccinocarboxamide synthase (EC 6.3.2.6). Genes: purC (SAMN05216227_100568, A0A1H8CMF3), purC (SAMN05216227_102425, A0A1H8JAZ3)
  5-amino-1-(5-phospho-D-ribosyl)imidazole-4-carboxylate + L-aspartate + ATP = (2S)-2-[5-amino-1-(5-phospho-beta-D-ribosyl)imidazole-4-carboxamido]succinate + ADP + phosphate + 2 H(+) [RHEA:22628]
Step 2 of 2: adenylosuccinate lyase (EC 4.3.2.2). Genes: SAMN05216227_100692 (A0A1H8D6K3)
  (2S)-2-[5-amino-1-(5-phospho-beta-D-ribosyl)imidazole-4-carboxamido]succinate = 5-amino-1-(5-phospho-beta-D-ribosyl)imidazole-4-carboxamide + fumarate [RHEA:23920]
  N(6)-(1,2-dicarboxyethyl)-AMP = fumarate + AMP [RHEA:16853]

Sub-pathway: formate from 10-formyl-5,6,7,8-tetrahydrofolate
Step 1 of 1: formyltetrahydrofolate deformylase (EC 3.5.1.10). Genes: purU (SAMN05216227_101641, A0A1H8H8C1)
  (6R)-10-formyltetrahydrofolate + H2O = (6S)-5,6,7,8-tetrahydrofolate + formate + H(+) [RHEA:19833]
